GMP biosynthesis in Apilactobacillus ozensis DSM 23829 = JCM 17196

Class: Purine metabolism. Proteins placed by automatic annotation (unreviewed entries).

Sub-pathway: GMP from XMP (L-Gln route)
Step 1 of 1: GMP synthase (glutamine-hydrolyzing) (EC 6.3.5.2). Genes: guaA (FD06_GL001258, A0A0R2AMR1)
  XMP + L-glutamine + ATP + H2O = GMP + L-glutamate + AMP + diphosphate + 2 H(+) [RHEA:11680]
